Phosphatidylglycerol biosynthesis in Salpingoeca rosetta

Class: Phospholipid metabolism. Proteins placed by automatic annotation (unreviewed entries).

Sub-pathway: phosphatidylglycerol from CDP-diacylglycerol
Step 1 of 2: CDP-diacylglycerol--glycerol-3-phosphate 1-phosphatidyltransferase (EC 2.7.8.5). Genes: PTSG_10537 (F2URM7)
  a CDP-1,2-diacyl-sn-glycerol + sn-glycerol 3-phosphate = a 1,2-diacyl-sn-glycero-3-phospho-(1'-sn-glycero-3'-phosphate) + CMP + H(+) [RHEA:12593]
